CTP biosynthesis via salvage pathway in Bergeyella cardium

Class: Pyrimidine metabolism. Proteins placed by automatic annotation (unreviewed entries).

Sub-pathway: CTP from cytidine
Step 1 of 3: uridine/cytidine kinase (EC 2.7.1.48). Genes: DBX24_00570 (A0A6P1QTG5)
  cytidine + ATP = CMP + ADP + H(+) [RHEA:24674]
  uridine + ATP = UMP + ADP + H(+) [RHEA:16825]
